Organism: Digitaria exilis
Source: MapMan bin assignment (PLAZA 5.0)

Genes assigned to this bin (13):
Dexi1A01G0009660, Dexi1B01G0009240, Dexi1B01G0013120, Dexi2A01G0030450, Dexi2B01G0029430, Dexi3A01G0000470, Dexi3B01G0000520, Dexi6A01G0017400, Dexi6B01G0016030, Dexi7A01G0002900, Dexi7B01G0003750, Dexi8A01G0000510, Dexi8B01G0000480

MapMan bin: Protein modification > phosphorylation > protein serine/threonine phosphatase superfamily > PPM/PP2C Mn/Mg-dependent phosphatase families > clade E phosphatase
Identifier: 18.4.25.2.5
Parent bin: Protein modification > phosphorylation > protein serine/threonine phosphatase superfamily > PPM/PP2C Mn/Mg-dependent phosphatase families
